MapMan bin: Vesicle trafficking > post-Golgi trafficking > clathrin coated vesicle (CCV) machinery
Species: Vanilla planifolia
Database: MapMan bin assignment (PLAZA 5.0)
Identifier: 22.3.1
Parent bin: Vesicle trafficking > post-Golgi trafficking
Child terms with annotated genes: Vesicle trafficking > post-Golgi trafficking > clathrin coated vesicle (CCV) machinery > clathrin triskelion structure (4); Vesicle trafficking > post-Golgi trafficking > clathrin coated vesicle (CCV) machinery > AP-1 trans-Golgi network cargo adaptor complex (4); Vesicle trafficking > post-Golgi trafficking > clathrin coated vesicle (CCV) machinery > AP-2 cargo adaptor complex (5); Vesicle trafficking > post-Golgi trafficking > clathrin coated vesicle (CCV) machinery > AP-3 cargo adaptor complex (4); Vesicle trafficking > post-Golgi trafficking > clathrin coated vesicle (CCV) machinery > AP-4 vacuole cargo adaptor complex (6); Vesicle trafficking > post-Golgi trafficking > clathrin coated vesicle (CCV) machinery > AP-5 cargo adaptor complex (6); Vesicle trafficking > post-Golgi trafficking > clathrin coated vesicle (CCV) machinery > TPLATE cargo co-adaptor complex (18); Vesicle trafficking > post-Golgi trafficking > clathrin coated vesicle (CCV) machinery > CCV accessory factor activities (12); Vesicle trafficking > post-Golgi trafficking > clathrin coated vesicle (CCV) machinery > CCV plasma membrane detachment (1)

Vesicle trafficking > post-Golgi trafficking > clathrin coated vesicle (CCV) machinery > clathrin triskelion structure (4):
HPP92_020812, HPP92_020811, HPP92_019716, HPP92_007339

Vesicle trafficking > post-Golgi trafficking > clathrin coated vesicle (CCV) machinery > AP-1 trans-Golgi network cargo adaptor complex (4):
- HPP92_008911
- HPP92_011376
- HPP92_016956
- HPP92_024515

Vesicle trafficking > post-Golgi trafficking > clathrin coated vesicle (CCV) machinery > AP-2 cargo adaptor complex (5):
- HPP92_028038
- HPP92_015721
- HPP92_026639
- HPP92_008911
- HPP92_017775

Vesicle trafficking > post-Golgi trafficking > clathrin coated vesicle (CCV) machinery > AP-3 cargo adaptor complex (4):
- HPP92_023134
- HPP92_020527
- HPP92_023609
- HPP92_001680

Vesicle trafficking > post-Golgi trafficking > clathrin coated vesicle (CCV) machinery > AP-4 vacuole cargo adaptor complex (6):
- HPP92_013343
- HPP92_006225
- HPP92_024117
- HPP92_019990
- HPP92_009846
- HPP92_013348

Vesicle trafficking > post-Golgi trafficking > clathrin coated vesicle (CCV) machinery > AP-5 cargo adaptor complex (6):
HPP92_009387, HPP92_009392, HPP92_012844, HPP92_012845, HPP92_012853, HPP92_018399

Vesicle trafficking > post-Golgi trafficking > clathrin coated vesicle (CCV) machinery > TPLATE cargo co-adaptor complex (18):
HPP92_000781, HPP92_006173, HPP92_006174, HPP92_006187, HPP92_008167, HPP92_008982, HPP92_009859, HPP92_011387, HPP92_018040, HPP92_020703, HPP92_020704, HPP92_021469, HPP92_022684, HPP92_022685, HPP92_022686, HPP92_026381, HPP92_026382, HPP92_026383

Vesicle trafficking > post-Golgi trafficking > clathrin coated vesicle (CCV) machinery > CCV accessory factor activities (12):
- HPP92_019341
- HPP92_020433
- HPP92_024903
- HPP92_023150
- HPP92_008317
- HPP92_008092
- HPP92_010703
- HPP92_011415
- HPP92_026208
- HPP92_016168
- HPP92_010677
- HPP92_023422

Vesicle trafficking > post-Golgi trafficking > clathrin coated vesicle (CCV) machinery > CCV plasma membrane detachment (1):
- HPP92_027270
